FMN biosynthesis in Podiceps cristatus

Class: Cofactor biosynthesis. Proteins placed by automatic annotation (unreviewed entries).

Sub-pathway: FMN from riboflavin (ATP route)
Step 1 of 1: riboflavin kinase (EC 2.7.1.26). Genes: N338_04461 (A0A094LAQ0)
  riboflavin + ATP = FMN + ADP + H(+) [RHEA:14357]
